Riboflavin metabolism in Mycobacterium shimoidei DSM 44152
Subsystem of EMBL GEMs Mycobacterium shimoidei DSM 44152, a genome-scale metabolic model of Mycobacterium shimoidei DSM 44152. It holds 3 reactions and 3 genes.
The model file names no subsystems; reactions are grouped by the subsystem or pathway that their identifiers have in BiGG, VMH, KEGG or MetaCyc, so a group may be only a fragment of its pathway.

1. ACP1 FMN (ACP1_FMN), EC 3.1.3.2
   FMN + H2O => Phosphate + Riboflavin  (cytosol)
   Genes: WP_084226369.1

2. GTP cyclohydrolase II (GTPCII)
   GTP + 3 H2O => Formate + 2 H+ + Diphosphate + 2 5 Diamino 6 hydroxy 4 5 phosphoribosylamino pyrimidine  (cytosol)
   Genes: WP_069397867.1

3. Diaminohydroxyphosphoribosylaminopyrimidine deaminase (DHPPDA)
   H+ + H2O + 2 5 Diamino 6 hydroxy 4 5 phosphoribosylamino pyrimidine => 5-Amino-6-(5'-phosphoribosylamino)uracil + Ammonium  (cytosol)
   Genes: WP_069397869.1

Genes: WP_084226369.1, WP_069397869.1, WP_069397867.1